Organism: Streptococcus chosunensis. Proteins placed by automatic annotation (unreviewed entries).

Sub-pathway: GMP from guanine
Step 1 of 1: hypoxanthine phosphoribosyltransferase (EC 2.4.2.8). Genes: hpt (D7D54_05880, A0A3B0BFE6)
  IMP + diphosphate = hypoxanthine + 5-phospho-alpha-D-ribose 1-diphosphate [RHEA:17973]
  GMP + diphosphate = guanine + 5-phospho-alpha-D-ribose 1-diphosphate [RHEA:25424]

Pathway: GMP biosynthesis via salvage pathway (purine metabolism) in Streptococcus chosunensis.
